L-methionine biosynthesis via salvage pathway in Ferroplasma acidiphilum

Class: Amino-acid biosynthesis. Proteins placed by automatic annotation (unreviewed entries).

Sub-pathway: S-methyl-5-thio-alpha-D-ribose 1-phosphate from S-methyl-5'-thioadenosine (phosphorylase route)
Step 1 of 1: S-methyl-5'-thioadenosine phosphorylase (EC 2.4.2.28). Genes: mtnP (FAD_1363, A0A1V0N547)
  S-methyl-5'-thioadenosine + phosphate = 5-(methylsulfanyl)-alpha-D-ribose 1-phosphate + adenine [RHEA:11852]
